CMP-3-deoxy-D-manno-octulosonate biosynthesis in Dickeya aquatica

Class: Nucleotide-sugar biosynthesis. Proteins placed by automatic annotation (unreviewed entries).

Sub-pathway: CMP-3-deoxy-D-manno-octulosonate from 3-deoxy-D-manno-octulosonate and CTP
Step 1 of 1: 3-deoxy-manno-octulosonate cytidylyltransferase (EC 2.7.7.38). Genes: kdsB (DAQ1742_02116, A0A375AAM6)
  3-deoxy-alpha-D-manno-oct-2-ulosonate + CTP = CMP-3-deoxy-beta-D-manno-octulosonate + diphosphate [RHEA:23448]
